Prephenate biosynthesis in Thiomicrorhabdus xiamenensis

Class: Metabolic intermediate biosynthesis. Proteins placed by automatic annotation (unreviewed entries).

Sub-pathway: prephenate from chorismate
Step 1 of 1: chorismate mutase (EC 5.4.99.5); prephenate dehydratase (EC 4.2.1.51). Genes: pheA (HQN79_05905, A0A7D4NKC2)
  chorismate = prephenate [RHEA:13897]
  prephenate + H(+) = 3-phenylpyruvate + CO2 + H2O [RHEA:21648]
